Organism: Antarctobacter albus. Proteins placed by automatic annotation (unreviewed entries).

Sub-pathway: GMP from guanine
Step 1 of 1: hypoxanthine phosphoribosyltransferase (EC 2.4.2.8); xanthine phosphoribosyltransferase (EC 2.4.2.22). Genes: gpt (OA50_01401, A0A0B3SBU8)
  GMP + diphosphate = guanine + 5-phospho-alpha-D-ribose 1-diphosphate [RHEA:25424]
  IMP + diphosphate = hypoxanthine + 5-phospho-alpha-D-ribose 1-diphosphate [RHEA:17973]
  XMP + diphosphate = xanthine + 5-phospho-alpha-D-ribose 1-diphosphate [RHEA:10800]

Pathway: GMP biosynthesis via salvage pathway (purine metabolism) in Antarctobacter albus.
